# Novobiocin biosynthesis - Chondromyces crocatus
KEGG pathway ccro00401
Organism: Chondromyces crocatus (Prokaryotes > Bacteria > Myxococcota > Chondromyces)
Projected from a reference pathway through KEGG orthologs, so not all of it need apply to this organism.
Class: Metabolism > Biosynthesis of other secondary metabolites

## Reactions
  L-Tyrosine <=> 3-(4-Hydroxyphenyl)pyruvate. L-Tyrosine + 2-Oxoglutarate <=> 3-(4-Hydroxyphenyl)pyruvate + L-Glutamate (R00734, EC 2.6.1.1, 2.6.1.57). Catalysed by aspartate aminotransferase: CMC5_059120, CMC5_000580, CMC5_053800; aromatic-amino-acid transaminase: CMC5_003590.
